Organism: Panicum hallii
Source: MapMan bin assignment (PLAZA 5.0)

Genes assigned to this bin (1):
- Pahal.5G432400

MapMan bin: Lipid metabolism > lipid trafficking > endoplasmic reticulum-plastid lipid transfer > lipid trafficking cofactor (TGD4)
Identifier: 5.8.2.3
Parent bin: Lipid metabolism > lipid trafficking > endoplasmic reticulum-plastid lipid transfer
